Organism: Homo sapiens

Components:
RUNDC3A (RUN domain-containing protein 3A, UniProt Q59EK9)
CBY2 (Protein chibby homolog 2, UniProt Q8NA61)
RUNDC3B (RUN domain-containing protein 3B, UniProt Q96NL0)
EPDR1 (Mammalian ependymin-related protein 1, UniProt Q9UM22)

hu.MAP: huMAP3_07600.1
Evidence: machine learning method evidence used in automatic assertion (ECO:0008004)

Complex: Predicted complex CBY2-EPDR1-RUNDC3A-RUNDC3B
Complex Portal accession: CPX-14032